MapMan bin: Multi-process regulation > G-protein-dependent signalling > heterotrimeric G-protein complex
Species: Chenopodium quinoa
Database: MapMan bin assignment (PLAZA 5.0)
Identifier: 27.9.2
Parent bin: Multi-process regulation > G-protein-dependent signalling
Child terms with annotated genes: Multi-process regulation > G-protein-dependent signalling > heterotrimeric G-protein complex > canonical component alpha (GPA) (2); Multi-process regulation > G-protein-dependent signalling > heterotrimeric G-protein complex > non-canonical component alpha (XLG) (6); Multi-process regulation > G-protein-dependent signalling > heterotrimeric G-protein complex > component beta (2); Multi-process regulation > G-protein-dependent signalling > heterotrimeric G-protein complex > component gamma (2)

Multi-process regulation > G-protein-dependent signalling > heterotrimeric G-protein complex > canonical component alpha (GPA) (2):
- AUR62020281
- AUR62037724

Multi-process regulation > G-protein-dependent signalling > heterotrimeric G-protein complex > non-canonical component alpha (XLG) (6):
- LOC110692713 (extra-large guanine nucleotide-binding protein 1-like)
- LOC110698536 (extra-large guanine nucleotide-binding protein 1-like)
- LOC110705013 (extra-large guanine nucleotide-binding protein 1-like)
- LOC110723363 (extra-large guanine nucleotide-binding protein 1-like)
- LOC110730090 (extra-large guanine nucleotide-binding protein 3-like)
- LOC110732632 (extra-large guanine nucleotide-binding protein 3-like)

Multi-process regulation > G-protein-dependent signalling > heterotrimeric G-protein complex > component beta (2):
LOC110698472, LOC110705075

Multi-process regulation > G-protein-dependent signalling > heterotrimeric G-protein complex > component gamma (2):
- AUR62029992
- LOC110683688 (guanine nucleotide-binding protein subunit gamma 1-like)
